Pathway: Fructose and mannose metabolism - Setaria viridis (green foxtail)
KEGG pathway svs00051
Organism: Setaria viridis (green foxtail) (Eukaryotes > Plants > Monocots > Grass family)
Projected from a reference pathway through KEGG orthologs, so not all of it need apply to this organism.
Only part of this genome's gene assignments is listed here.
Class: Metabolism > Carbohydrate metabolism

GDP-Man biosynthesis, Man => GDP-Man (module M01015, complete in this genome):
1) D-Mannose => D-Mannose 6-phosphate. ATP + D-Mannose <=> ADP + D-Mannose 6-phosphate (R01326, EC 2.7.1.1). Catalysed by hexokinase: 117847896, 117848900, 117850897, 117857828, 117857862, 117858004.
2) D-Mannose 6-phosphate <=> D-Mannose 1-phosphate (R01818, EC 5.4.2.8). Catalysed by phosphomannomutase: 117850718.
3) D-Mannose 1-phosphate => GDP-mannose. Reaction R00885.

Further reactions:
  GDP-mannose => GDP-4-dehydro-6-deoxy-D-mannose. GDP-mannose <=> GDP-4-dehydro-6-deoxy-D-mannose + H2O (R00888, EC 4.2.1.47). Catalysed by GDPmannose 4,6-dehydratase: 117851359.
  D-Fructose => D-Fructose 6-phosphate. ATP + D-Fructose <=> ADP + D-Fructose 6-phosphate (R00760, EC 2.7.1.1, 2.7.1.4). Catalysed by hexokinase: 117847896, 117848900, 117850897, 117857828, 117857862, 117858004; fructokinase: 117860429.
  D-Fructose 6-phosphate => D-Fructose 1,6-bisphosphate. ATP + D-Fructose 6-phosphate <=> ADP + D-Fructose 1,6-bisphosphate (R00756, EC 2.7.1.11). Catalysed by 6-phosphofructokinase 1: 117838571, 117841992, 117847903, 117850201, 117853746, 117857531, 117857627, 117861651, 117865850.
  D-Fructose 1,6-bisphosphate => D-Fructose 6-phosphate. D-Fructose 1,6-bisphosphate + H2O <=> D-Fructose 6-phosphate + Orthophosphate (R00762, EC 3.1.3.11). Catalysed by fructose-1,6-bisphosphatase I: 117838929, 117848483, 117852288, 117858559.
  D-Fructose 6-phosphate <=> D-Fructose 1,6-bisphosphate. Diphosphate + D-Fructose 6-phosphate <=> Orthophosphate + D-Fructose 1,6-bisphosphate (R00764, EC 2.7.1.90). Catalysed by diphosphate-dependent phosphofructokinase: 117835598, 117837444, 117845380, 117853087, 117853801, 117860440.
  D-Fructose 1,6-bisphosphate <=> D-Glyceraldehyde 3-phosphate. D-Fructose 1,6-bisphosphate <=> Glycerone phosphate + D-Glyceraldehyde 3-phosphate (R01068, EC 4.1.2.13). Catalysed by fructose-bisphosphate aldolase, class I: 117833916, 117852177, 117854880, 117857168, 117857465, 117863190.
  D-Glyceraldehyde 3-phosphate <=> Glycerone phosphate (R01015, EC 5.3.1.1). Catalysed by triosephosphate isomerase (TIM): 117856538.
  beta-D-Fructose 2,6-bisphosphate => D-Fructose 6-phosphate. beta-D-Fructose 2,6-bisphosphate + H2O <=> D-Fructose 6-phosphate + Orthophosphate (R00763, EC 3.1.3.46). Catalysed by 6-phosphofructo-2-kinase / fructose-2,6-biphosphatase 3: 117863861.
  D-Fructose 1-phosphate <=> Glycerone phosphate + D-Glyceraldehyde (R02568, EC 4.1.2.13). Catalysed by fructose-bisphosphate aldolase, class I: 117833916, 117852177, 117854880, 117857168, 117857465, 117863190.
  beta-D-Fructose 2,6-bisphosphate => beta-D-Fructose 6-phosphate. beta-D-Fructose 2,6-bisphosphate + H2O <=> beta-D-Fructose 6-phosphate + Orthophosphate (R02731, EC 3.1.3.46). Catalysed by 6-phosphofructo-2-kinase / fructose-2,6-biphosphatase 3: 117863861.
  1,4-beta-D-Mannan => D-Mannose. 1,4-beta-D-Mannan + (n-1) H2O <=> n D-Mannose (R01332, EC 3.2.1.78). Catalysed by mannan endo-1,4-beta-mannosidase: 117847801.
  ADP-mannose => D-Mannose 1-phosphate. ADP-mannose + H2O <=> AMP + D-Mannose 1-phosphate (R02677, EC 3.6.1.21). Catalysed by ADP-sugar diphosphatase: 117852805.
  D-Sorbitol <=> D-Fructose. D-Sorbitol + NAD+ <=> D-Fructose + NADH + H+ (R00875, EC 1.1.1.14). Catalysed by L-iditol 2-dehydrogenase: 117862131.
  alpha-D-Glucose <=> D-Fructose (R00878, EC 5.3.1.5). Catalysed by xylose isomerase: 117845068, 117846294.

Modules complete in this genome:
  GDP-Man biosynthesis, Man => GDP-Man (M01015)
  GDP-Man biosynthesis, Fru-6P => GDP-Man (M01000)
